RNA biosynthesis > RNA polymerase II-dependent transcription > transcription co-activation > TFIId complex > component TAF8
Oryza sativa ssp. japonica, MapMan bin assignment (PLAZA 5.0)

Identifier: 15.3.4.2.6
Parent bin: RNA biosynthesis > RNA polymerase II-dependent transcription > transcription co-activation > TFIId complex

Genes assigned to this bin (3):
- LOC4333405 (transcription initiation factor TFIID subunit 8)
- LOC4352605 (asparagine synthetase domain-containing protein 1)
- LOC9270043 (transcription initiation factor TFIID subunit 8)
